L-methionine biosynthesis via de novo pathway in Candidatus Vecturithrix granuli

Class: Amino-acid biosynthesis. Proteins placed by automatic annotation (unreviewed entries).

Sub-pathway: L-homoserine from L-aspartate
Step 1 of 3: aspartate kinase (EC 2.7.2.4). Genes: U27_00611 (A0A081C808)
  L-aspartate + ATP = 4-phospho-L-aspartate + ADP [RHEA:23776]
Step 2 of 3: aspartate-semialdehyde dehydrogenase (EC 1.2.1.11). Genes: asd (U27_00610, A0A081C807), asd (U27_00633, A0A081C830)
  L-aspartate 4-semialdehyde + phosphate + NADP(+) = 4-phospho-L-aspartate + NADPH + H(+) [RHEA:24284]
Step 3 of 3: homoserine dehydrogenase (EC 1.1.1.3). Genes: U27_01345 (A0A081CA40)
  L-homoserine + NADP(+) = L-aspartate 4-semialdehyde + NADPH + H(+) [RHEA:15761]

Sub-pathway: O-acetyl-L-homoserine from L-homoserine
Step 1 of 1: homoserine O-acetyltransferase (EC 2.3.1.31). Genes: metXA (U27_04694, A0A081BZH2)
  L-homoserine + acetyl-CoA = O-acetyl-L-homoserine + CoA [RHEA:13701]
